Type VII secretion system in Archaeoglobus fulgidus DSM 4304

Genome GCF_000008665.1 (Euryarchaeota); 1 of 11 orthologous groups present.

- EccA, AAA family ATPase, includes type VII secretion system ATPase EccA (COG1223): AF_RS06490 (WP_010878780.1, 352 aa)
Not found in this genome: EccB (COG6049), EccC (COG6062), EccE (COG6050), EspE (COG6052), EspF (COG6053), EspG (COG6054), EspH (COG6055), EspJ (COG6056), EspK (COG6057), EssA (COG6051)
